A KEGG organism pathway
Organism: Candidatus Thioglobus autotrophicus (Prokaryotes > Bacteria > other Gammaproteobacteria > Thioglobus)
Derived from the reference map by orthology, which does not show that the pathway is active here.

## Reactions
* 1-Acyl-sn-glycerol 3-phosphate => Phosphatidate. Phosphatidate + CoA <=> 1-Acyl-sn-glycerol 3-phosphate + Acyl-CoA (R02241, EC 2.3.1.51). Catalysed by 1-acyl-sn-glycerol-3-phosphate acyltransferase: SP60_00235.
* Acyl phosphate + sn-Glycerol 3-phosphate => 1-Acyl-sn-glycerol 3-phosphate. Acyl phosphate + sn-Glycerol 3-phosphate <=> 1-Acyl-sn-glycerol 3-phosphate + Orthophosphate (R12241, EC 2.3.1.275). Catalysed by acyl phosphate:glycerol-3-phosphate acyltransferase: SP60_03085.
* 1,2-Diacyl-sn-glycerol => Phosphatidate. ATP + 1,2-Diacyl-sn-glycerol <=> ADP + Phosphatidate (R02240, EC 2.7.1.107). Catalysed by diacylglycerol kinase (ATP): SP60_03235.
* Acyl-[acyl-carrier protein] => Acyl phosphate. Acyl-[acyl-carrier protein] + Orthophosphate <=> Acyl phosphate + Acyl-carrier protein (R12240, EC 2.3.1.274). Catalysed by phosphate acyltransferase: SP60_00255.

The pathway described above: Glycerolipid metabolism - Candidatus Thioglobus autotrophicus
KEGG pathway tho00561
Class: Metabolism > Lipid metabolism
